# Carbohydrate metabolism > nucleotide sugar biosynthesis > UDP-D-glucuronic acid biosynthesis

Organism: Amborella trichopoda
Source: MapMan bin assignment (PLAZA 5.0)

Carbohydrate metabolism > nucleotide sugar biosynthesis > UDP-D-glucuronic acid biosynthesis > UDP-D-glucose 6-dehydrogenase (3):
ATR0064G109, ATR0582G061, ATR0582G178

Carbohydrate metabolism > nucleotide sugar biosynthesis > UDP-D-glucuronic acid biosynthesis > myo-inositol oxidation pathway (MIOP) (5):
ATR1001G002, ATR0705G213, ATR0681G379, ATR0705G085, ATR0827G043

Identifier: 3.13.3
Parent bin: Carbohydrate metabolism > nucleotide sugar biosynthesis
Child terms with annotated genes: Carbohydrate metabolism > nucleotide sugar biosynthesis > UDP-D-glucuronic acid biosynthesis > UDP-D-glucose 6-dehydrogenase (3); Carbohydrate metabolism > nucleotide sugar biosynthesis > UDP-D-glucuronic acid biosynthesis > myo-inositol oxidation pathway (MIOP) (5)
